# Cellular respiration > oxidative phosphorylation > ATP synthase complex > membrane MF0 subcomplex > subunit d

Organism: Solanum lycopersicum
Source: MapMan bin assignment (PLAZA 5.0)

Genes assigned to this bin (3):
- Solyc06g005020.3
- Solyc06g005010.1
- LOC101248453 (ATP synthase subunit d, mitochondrial)

Identifier: 2.4.6.1.4
Parent bin: Cellular respiration > oxidative phosphorylation > ATP synthase complex > membrane MF0 subcomplex
